Organism: Pseudomonas aeruginosa PAO1, genome GCF_000006765.1 (Gammaproteobacteria); 42 of 67 orthologous groups of one pathway present.

- DusA, tRNA-dihydrouridine synthase (COG0042; EC 1.3.1.91): PA2795 (NP_251485.1, 332 aa), PA3129 (NP_251819.1, 319 aa), PA4852 (NP_253539.1, 332 aa)
  (1) 5,6-dihydrouridine(20) in tRNA + NADP(+) = uridine(20) in tRNA + NADPH + H(+). (2) 5,6-dihydrouridine(20) in tRNA + NAD(+) = uridine(20) in tRNA + NADH + H(+)
- MiaA, tRNA A37 N6-isopentenylltransferase MiaA (COG0324; EC 2.5.1.75): PA4945 (NP_253632.1, 323 aa)
  adenosine(37) in tRNA + dimethylallyl diphosphate = N(6)-dimethylallyladenosine(37) in tRNA + diphosphate
- MiaB, tRNA A37 methylthiotransferase MiaB (COG0621; EC 2.8.4.3): PA0916 (NP_249607.1, 440 aa), PA3980 (NP_252669.1, 446 aa)
  N(6)-dimethylallyladenosine(37) in tRNA + (sulfur carrier)-SH + AH2 + 2 S-adenosyl-L-methionine = 2-methylsulfanyl-N(6)-dimethylallyladenosine(37) in tRNA + (sulfur carrier)-H + 5'-deoxyadenosine + L-methionine + A + S-adenosyl-L-homocysteine + 2 H(+)
- MiaE, tRNA isopentenyl-2-thiomethyl-A37 hydroxylase MiaE (COG4445): PA1790 (NP_250481.1, 207 aa)
- TsaB, tRNA A37 threonylcarbamoyladenosine modification protein TsaB (COG1214): PA3685 (NP_252375.1, 226 aa)
- TsaC, tRNA A37 threonylcarbamoyladenosine synthetase subunit TsaC/SUA5/YrdC (COG0009; EC 2.7.7.87): PA0022 (NP_248712.1, 185 aa), PA3199 (NP_251889.1, 209 aa)
  L-threonine + hydrogencarbonate + ATP = L-threonylcarbamoyladenylate + diphosphate + H2O
- TsaD, tRNA A37 threonylcarbamoyltransferase TsaD (COG0533; EC 2.3.1.234): PA0580 (NP_249271.1, 341 aa)
  L-threonylcarbamoyladenylate + adenosine(37) in tRNA = N(6)-L-threonylcarbamoyladenosine(37) in tRNA + AMP + H(+)
- TsaE, tRNA A37 threonylcarbamoyladenosine biosynthesis protein TsaE (COG0802): PA4948 (NP_253635.1, 155 aa)
- TcdA, tRNA A37 threonylcarbamoyladenosine dehydratase (COG1179): PA1164 (NP_249855.1, 270 aa)
- Bud32, tRNA A37 threonylcarbamoyltransferase component Bud32 (COG3642): PA4378 (NP_253068.1, 234 aa), PA4998 (NP_253685.1, 216 aa), PA5007 (NP_253694.1, 252 aa), PA5008 (NP_253695.1, 244 aa), PA5009 (NP_253696.1, 268 aa)
- TrmB, tRNA G46 N7-methylase TrmB (COG0220; EC 2.1.1.33): PA0382 (NP_249073.1, 223 aa)
  guanosine(46) in tRNA + S-adenosyl-L-methionine = N(7)-methylguanosine(46) in tRNA + S-adenosyl-L-homocysteine
- TrmD, tRNA G37 N-methylase TrmD (COG0336; EC 2.1.1.228): PA3743 (NP_252432.1, 252 aa)
  guanosine(37) in tRNA + S-adenosyl-L-methionine = N(1)-methylguanosine(37) in tRNA + S-adenosyl-L-homocysteine + H(+)
- MnmA, tRNA U34 2-thiouridine synthase MnmA/TrmU, contains the PP-loop ATPase domain (COG0482; EC 2.8.1.13): PA2626 (NP_251316.1, 375 aa)
  S-sulfanyl-L-cysteinyl-[protein] + uridine(34) in tRNA + AH2 + ATP = 2-thiouridine(34) in tRNA + L-cysteinyl-[protein] + A + AMP + diphosphate + H(+)
- MnmC, tRNA U34 5-methylaminomethyl-2-thiouridine-forming methyltransferase MnmC (COG4121; EC 2.1.1.61): PA3456 (NP_252146.1, 654 aa)
  5-aminomethyl-2-thiouridine(34) in tRNA + S-adenosyl-L-methionine = 5-methylaminomethyl-2-thiouridine(34) in tRNA + S-adenosyl-L-homocysteine + H(+)
- MnmE, tRNA U34 5-carboxymethylaminomethyl modifying GTPase MnmE/TrmE (COG0486): PA0344 (NP_249035.1, 459 aa), PA5567 (NP_254254.1, 455 aa)
- MnmG, tRNA U34 5-carboxymethylaminomethyl modifying enzyme MnmG/GidA (COG0445): PA5565 (NP_254252.1, 630 aa)
- PcnB, tRNA nucleotidyltransferase/poly(A) polymerase (COG0617; EC 2.7.7.72): PA0584 (NP_249275.1, 410 aa), PA4727 (NP_253415.1, 467 aa)
  a tRNA precursor + 2 CTP + ATP = a tRNA with a 3' CCA end + 3 diphosphate
- QueA, S-adenosylmethionine:tRNA-ribosyltransferase-isomerase (queuine synthetase) (COG0809; EC 2.4.99.17): PA3824 (NP_252513.1, 347 aa)
  7-aminomethyl-7-carbaguanosine(34) in tRNA + S-adenosyl-L-methionine = epoxyqueuosine(34) in tRNA + adenine + L-methionine + 2 H(+)
- QueC, 7-cyano-7-deazaguanine synthase (queuosine biosynthesis) (COG0603; EC 6.3.4.20): PA0976 (NP_249667.1, 224 aa)
  7-carboxy-7-carbaguanine + NH4(+) + 2 ATP = 7-cyano-7-carbaguanine + 2 AMP + 2 diphosphate + 2 H(+)
- QueD, 6-pyruvoyl-tetrahydropterin synthase (COG0720; EC 4.1.2.50): PA2666 (NP_251356.1, 118 aa)
  7,8-dihydroneopterin 3'-triphosphate + H2O = 6-carboxy-5,6,7,8-tetrahydropterin + triphosphate + acetaldehyde + 2 H(+)
- QueE, 7-carboxy-7-deazaguanine synthase NrdG/QueE (COG0602; EC:4.3.99.3): PA0975 (NP_249666.1, 264 aa), PA2726 (NP_251416.1, 212 aa)
  6-carboxy-5,6,7,8-tetrahydropterin + H(+) = 7-carboxy-7-carbaguanine + NH4(+)
- QueFC, NADPH-dependent 7-cyano-7-deazaguanine reductase QueF, C-terminal domain (COG0780; EC 1.7.1.13): PA2806 (NP_251496.1, 276 aa)
  7-aminomethyl-7-carbaguanine + 2 NADP(+) = 7-cyano-7-carbaguanine + 2 NADPH + 3 H(+)
- QueG, Epoxyqueuosine reductase QueG (queuosine biosynthesis) (COG1600; EC 1.17.99.6): PA4950 (NP_253637.1, 361 aa)
  epoxyqueuosine(34) in tRNA + AH2 = queuosine(34) in tRNA + A + H2O
- SelU, tRNA 2-selenouridine synthase SelU, contains rhodanese domain (COG2603; EC 2.5.1.-): PA1643 (NP_250334.1, 369 aa)
- SpoU, tRNA G18 (ribose-2'-O)-methylase SpoU (COG0566; EC 2.1.1.34): PA4936 (NP_253623.1, 248 aa)
  guanosine(18) in tRNA + S-adenosyl-L-methionine = 2'-O-methylguanosine(18) in tRNA + S-adenosyl-L-homocysteine + H(+)
- TadA, tRNA(Arg) A34 adenosine deaminase TadA (COG0590; EC 3.5.4.33): PA2499 (NP_251189.1, 151 aa), PA3767 (NP_252456.1, 182 aa)
  adenosine(34) in tRNA + H2O + H(+) = inosine(34) in tRNA + NH4(+)
- RluF, tRNA(Tyr)-35 pseudouridylate synthase RluF (COG1187): PA0733 (NP_249424.1, 230 aa), PA1110 (NP_249801.1, 236 aa), PA3179 (NP_251869.1, 386 aa), PA3968 (NP_252657.1, 189 aa)
- Tgt, Queuine/archaeosine tRNA-ribosyltransferase (COG0343; EC 2.4.2.29): PA3823 (NP_252512.1, 372 aa)
  7-aminomethyl-7-carbaguanine + guanosine(34) in tRNA = 7-aminomethyl-7-carbaguanosine(34) in tRNA + guanine
- TilS, tRNA(Ile)-lysidine synthase TilS/MesJ or tRNA-C32 2-thiocytidine synthase TtcA (COG0037; EC 6.3.4.19;EC 2.8.1.-): PA1192 (NP_249883.1, 274 aa), PA3150 (NP_251840.1, 377 aa), PA3638 (NP_252328.1, 442 aa)
  cytidine(34) in tRNA(Ile2) + L-lysine + ATP = lysidine(34) in tRNA(Ile2) + AMP + diphosphate + H(+)
- Trm4, tRNA-C34 or C48 C5-methylase Trm4/Trm9 (COG0144; EC:2.1.1.229;EC 2.1.1.-): PA0017 (NP_248707.1, 434 aa)
  5-(carboxymethyl)uridine(34) in tRNA + S-adenosyl-L-methionine = 5-(2-methoxy-2-oxoethyl)uridine(34) in tRNA + S-adenosyl-L-homocysteine
- Trm7, tRNA-C32/G34 (ribose-2'-O)-methylase Trm7 (COG0293; EC 2.1.1.205): PA4752 (NP_253440.1, 207 aa)
  cytidine(32)/guanosine(34) in tRNA + 2 S-adenosyl-L-methionine = 2'-O-methylcytidine(32)/2'-O-methylguanosine(34) in tRNA + 2 S-adenosyl-L-homocysteine + 2 H(+)
- TrmA, tRNA/tmRNA/rRNA uracil-C5-methylase, TrmA/RlmC/RlmD family (COG2265; EC 2.1.1.35;EC 2.1.1.189;EC 2.1.1.190): PA0933 (NP_249624.1, 450 aa), PA4720 (NP_253408.1, 363 aa)
  uridine(54) in tRNA + S-adenosyl-L-methionine = 5-methyluridine(54) in tRNA + S-adenosyl-L-homocysteine + H(+); uridine(747) in 23S rRNA + S-adenosyl-L-methionine = 5-methyluridine(747) in 23S rRNA + S-adenosyl-L-homocysteine + H(+); uridine(1939) in 23S rRNA + S-adenosyl-L-methionine = 5-methyluridine(1939) in 23S rRNA + S-adenosyl-L-homocysteine + H(+)
- TrmJ, tRNA-C32,U32 (ribose-2'-O)-methylase TrmJ or a related methyltransferase (COG0565; EC 2.1.1.200): PA3817 (NP_252506.1, 257 aa)
  (1) cytidine(32) in tRNA + S-adenosyl-L-methionine = 2'-O-methylcytidine(32) in tRNA + S-adenosyl-L-homocysteine + H(+). (2) uridine(32) in tRNA + S-adenosyl-L-methionine = 2'-O-methyluridine(32) in tRNA + S-adenosyl-L-homocysteine + H(+)
- CmoM, tRNA-U34 5-carboxymethoxyuridine methylase CmoM (COG2227; EC:2.1.1.-): PA2036 (NP_250726.1, 173 aa), PA2454 (NP_251144.1, 283 aa), PA3171 (NP_251861.1, 232 aa), PA3515 (NP_252205.1, 357 aa), PA4790 (NP_253478.1, 249 aa), PA4803 (NP_253491.1, 205 aa), PA5457 (NP_254144.1, 287 aa)
- TapT, tRNA-U47 aminocarboxypropyltransferase TapT (COG1187; EC:2.5.1.25): PA0733 (NP_249424.1, 230 aa), PA1110 (NP_249801.1, 236 aa), PA3179 (NP_251869.1, 386 aa), PA3968 (NP_252657.1, 189 aa)
  a uridine in tRNA + S-adenosyl-L-methionine = a 3-[(3S)-3-amino-3-carboxypropyl]uridine in tRNA + S-methyl-5'-thioadenosine + H(+)
- TrmL, tRNA(Leu) C34 or U34 (ribose-2'-O)-methylase TrmL, contains SPOUT domain (COG0219; EC 2.1.1.207): PA5127 (NP_253814.1, 153 aa)
  (1) cytidine(34) in tRNA + S-adenosyl-L-methionine = 2'-O-methylcytidine(34) in tRNA + S-adenosyl-L-homocysteine + H(+). (2) 5-carboxymethylaminomethyluridine(34) in tRNA(Leu) + S-adenosyl-L-methionine = 5-carboxymethylaminomethyl-2'-O-methyluridine(34) in tRNA(Leu) + S-adenosyl-L-homocysteine + H(+)
- TrmO, tRNA (Thr-GGU) A37 N6-methylase (COG1720; EC 2.1.1.-): PA3388 (NP_252078.1, 231 aa)
- TrmR, tRNA 5-hydroxyU34 O-methylase TrmR/YrrM (COG4122; EC 2.1.1.-): PA1200 (NP_249891.1, 220 aa), PA1402 (NP_250093.1, 221 aa)
- Trm14, tRNA-G6 N2-methylase Trm14 (COG0116; EC 2.1.1.256): PA3048 (NP_251738.1, 725 aa)
  guanosine(6) in tRNA + S-adenosyl-L-methionine = N(2)-methylguanosine(6) in tRNA + S-adenosyl-L-homocysteine + H(+)
- TruA, tRNA-U38,U39,U40 pseudouridine synthase TruA (COG0101; EC 5.4.99.12): PA3114 (NP_251804.1, 285 aa)
  uridine(38/39/40) in tRNA = pseudouridine(38/39/40) in tRNA
- TruB, tRNA-U55 pseudouridine synthase TruB (COG0130; EC 5.4.99.25): PA4742 (NP_253430.1, 304 aa)
  uridine(55) in tRNA = pseudouridine(55) in tRNA
- TruD, tRNA(Glu) U13 pseudouridine synthase TruD (COG0585; EC 5.4.99.27): PA3626 (NP_252316.1, 355 aa)
  uridine(13) in tRNA = pseudouridine(13) in tRNA
Not found in this genome: Pcc1 (COG2892), Trm11 (COG1041), CCA1 (COG1746), Cgi121 (COG1617), Gcd14 (COG2519), Pus10 (COG1258), SEN2 (COG1676), Tan1 (COG1818), Thg1 (COG4021), TiaS (COG1571), TmcA (COG1444), TmcAL (COG1323), Trl1 (COG5324), Trm5 (COG2520), TrmFO (COG1206), Dcm (COG0270), CmoB (COG0500), TrmK (COG2384), TrmN6 (COG4123), TrmY (COG1901), Trm1 (COG1867), Trm10 (COG2419), Tyw1 (COG0731), Tyw3 (COG1590),  (COG2117)

Pathway or system: tRNA modification.
